A KEGG organism pathway
Organism: Solilutibacter oculi (Prokaryotes > Bacteria > other Gammaproteobacteria > Solilutibacter)
Derived from the reference map by orthology, which does not show that the pathway is active here.
Only part of this genome's gene assignments is listed here.

[Genes]
- gspD (DCD74_10885): type II secretion system protein GspD [K02453]
- DCD74_10870: type II secretion system protein GspE [K02454; EC 7.4.2.8]
- DCD74_10865: type II secretion system protein GspF [K02455]
- gspG (DCD74_10925): type II secretion system protein GspG [K02456]
- gspH (DCD74_10920): type II secretion system protein GspH [K02457]
- DCD74_10910: hypothetical protein [K02459]
- DCD74_10905: hypothetical protein [K02460]
- DCD74_10900: hypothetical protein [K02461]
- DCD74_10895: hypothetical protein [K02462]
- DCD74_08095: preprotein translocase subunit SecA [K03070; EC 7.4.2.8]
- DCD74_09705: protein-export chaperone SecB [K03071]
- secD (DCD74_06640): protein translocase subunit SecD [K03072]
- secE (DCD74_01470): preprotein translocase subunit SecE [K03073]
- secF (DCD74_06635): protein translocase subunit SecF [K03074]
- DCD74_03365: preprotein translocase subunit SecG [K03075]
- DCD74_01635: preprotein translocase subunit SecY [K03076]
- DCD74_02035: signal recognition particle protein [K03106; EC 3.6.5.4]
- DCD74_06725: signal recognition particle-docking protein FtsY [K03110]
- DCD74_10740: twin-arginine translocase subunit TatA [K03116]
- tatB (DCD74_10745): twin-arginine translocase subunit TatB [K03117]
- tatC (DCD74_10750): twin-arginine translocase subunit TatC [K03118]
- DCD74_07260: hypothetical protein [K03194]
- DCD74_07270: hypothetical protein [K03195]
- virB11 (DCD74_07265): P-type DNA transfer ATPase VirB11 [K03196; EC 7.4.2.8]
- DCD74_07255: type VI secretion protein [K03197]
- DCD74_07250: hypothetical protein [K03198]
- DCD74_07245: VirB4 family type IV secretion\/conjugal transfer ATPase [K03199; EC 7.4.2.8]
- DCD74_07240: hypothetical protein [K03200]
- DCD74_07235: hypothetical protein [K03201]
- DCD74_07280: conjugative transfer protein [K03203]
- DCD74_07275: type IV secretion system protein VirB9 [K03204]
- DCD74_06645: preprotein translocase subunit YajC [K03210]
- DCD74_10260: membrane protein insertase YidC [K03217]
- DCD74_12325: hypothetical protein [K12340]

This pathway is Bacterial secretion system - Solilutibacter oculi.
KEGG pathway lue03070
Class: Environmental Information Processing > Membrane transport
